Glycerol degradation via glycerol kinase pathway in Candidatus Accumulibacter adjunctus

Class: Polyol metabolism. Proteins placed by automatic annotation (unreviewed entries).

Sub-pathway: sn-glycerol 3-phosphate from glycerol
Step 1 of 1: glycerol kinase (EC 2.7.1.30). Genes: glpK (AW08_00785, A0A011PRK2)
  glycerol + ATP = sn-glycerol 3-phosphate + ADP + H(+) [RHEA:21644]
